A KEGG organism pathway
Organism: Streptomyces atratus (Prokaryotes > Bacteria > Actinomycetota > Streptomyces)
The steps and any description are KEGG's general ones. This genome's genes are matched to them by orthology.
Only part of this genome's gene assignments is listed here.

[Reactions]
  O-Phospho-L-serine => N-[(2S)-2-Amino-2-carboxyethyl]-L-glutamate. O-Phospho-L-serine + L-Glutamate <=> N-[(2S)-2-Amino-2-carboxyethyl]-L-glutamate + Orthophosphate (R11705, EC 2.5.1.140). Catalysed by N-(2-amino-2-carboxyethyl)-L-glutamate synthase: C5746_01615, C5746_04200, C5746_37620, C5746_38435, C5746_40320.
  Links L-Aspartate 4-semialdehyde and L-2,4-Diaminobutanoate. L-Glutamate + L-Aspartate 4-semialdehyde <=> 2-Oxoglutarate + L-2,4-Diaminobutanoate (R06977, EC 2.6.1.76). Catalysed by diaminobutyrate-2-oxoglutarate transaminase: ectB (C5746_01640), ectB (C5746_10220), C5746_30770.
  Links L-2,4-Diaminobutanoate and 1,3-Diaminopropane. L-2,4-Diaminobutanoate <=> 1,3-Diaminopropane + CO2 (R07650, EC 4.1.1.86). Catalysed by L-2,4-diaminobutyrate decarboxylase: C5746_10960, C5746_15060.
  Cadaverine + FADH2 + Oxygen <=> N-Hydroxycadaverine + FAD + H2O (R13598, EC 1.14.13.-). Catalysed by putrescine/cadaverine/1,3-diaminopropane N-hydroxylase: C5746_10955, C5746_15065.

[Other genes on the map]
  C5746_01660: L-lysine 6-monooxygenase [K10531; EC 1.14.13.195, 1.14.13.196]

This pathway is Biosynthesis of various siderophores - Streptomyces atratus.
KEGG pathway sata00975
Class: Metabolism > Biosynthesis of other secondary metabolites
